One subsystem of 419474.10 (emmamglass/ProbioticsAndWomensHealth), a genome-scale metabolic model of Brucella haematophila: 30 reactions and 33 genes.
The model file names no subsystems; reactions are grouped by the subsystem or pathway that their identifiers have in BiGG, VMH, KEGG or MetaCyc, so a group may be only a fragment of its pathway.
The model names genes by KEGG entries, such as buo:BRPE64_BCDS12090. These are probably homologs, not this organism's own genes.

1. glutathione-S-transferase, EC 2.5.1.18
   2,3-Epoxyaflatoxin B1 + GSH <-> Aflatoxin B1exo-8,9-epoxide-GSH  (cytosol)
   Genes: buo:BRPE64_BCDS12090 or ops:A8A54_07015 or hoh:Hoch_1299 or ops:A8A54_09460 or syx:SynWH7803_1528 or oan:Oant_2238 or rir:BN877_II1889 or thi:THI_2919 or rsl:RPSI07_2402 or bpyr:ABD05_02820 or cuh:BJN34_14190 or oan:Oant_1338 or rin:ACS15_2410 or oan:Oant_1991 or sof:NCTC11214_03068 or oan:Oant_2584 or hsi:BOX17_13615 or cthe:Chro_0852 or bbt:BBta_6889

2. 1,1-Dichloroethylene-Epoxide:Glutathione S-(Chloroepoxyethyl)Transferase [2-(S-Glutathionyl)Acetyl-Chloride-Forming], EC 2.5.1.18
   2,2-Dichlorooxirane + GSH <-> 2-(S-Glutathionyl)acetyl chloride + Cl- + H+  (cytosol)
   Genes: buo:BRPE64_BCDS12090 or ops:A8A54_07015 or hoh:Hoch_1299 or ops:A8A54_09460 or syx:SynWH7803_1528 or oan:Oant_2238 or rir:BN877_II1889 or thi:THI_2919 or rsl:RPSI07_2402 or bpyr:ABD05_02820 or cuh:BJN34_14190 or oan:Oant_1338 or rin:ACS15_2410 or oan:Oant_1991 or sof:NCTC11214_03068 or oan:Oant_2584 or hsi:BOX17_13615 or cthe:Chro_0852 or bbt:BBta_6889

3. Trichloroethene:Glutathione S-(1,2-Dichlorovinyl)Transferase, EC 2.5.1.18
   TCE + GSH <-> DCVG + H+ + Cl-  (cytosol)
   Genes: buo:BRPE64_BCDS12090 or ops:A8A54_07015 or hoh:Hoch_1299 or ops:A8A54_09460 or syx:SynWH7803_1528 or oan:Oant_2238 or rir:BN877_II1889 or thi:THI_2919 or rsl:RPSI07_2402 or bpyr:ABD05_02820 or cuh:BJN34_14190 or oan:Oant_1338 or rin:ACS15_2410 or oan:Oant_1991 or sof:NCTC11214_03068 or oan:Oant_2584 or hsi:BOX17_13615 or cthe:Chro_0852 or bbt:BBta_6889

4. 2-(S-Glutathionyl)Acetyl-Chloride:Glutathione 2-(S-Glutathionyl)Acetyltransferase, EC 2.5.1.18
   GSH + 2-(S-Glutathionyl)acetyl chloride <-> 2-(S-Glutathionyl)acetyl glutathione + H+ + Cl-  (cytosol)
   Genes: buo:BRPE64_BCDS12090 or ops:A8A54_07015 or hoh:Hoch_1299 or ops:A8A54_09460 or syx:SynWH7803_1528 or oan:Oant_2238 or rir:BN877_II1889 or thi:THI_2919 or rsl:RPSI07_2402 or bpyr:ABD05_02820 or cuh:BJN34_14190 or oan:Oant_1338 or rin:ACS15_2410 or oan:Oant_1991 or sof:NCTC11214_03068 or oan:Oant_2584 or hsi:BOX17_13615 or cthe:Chro_0852 or bbt:BBta_6889

5. Chloroacetyl-Chloride:Glutathione S-Chloroacetyltransferase, EC 2.5.1.18
   Chloroacetyl chloride + GSH <-> S-(2-Chloroacetyl)glutathione + H+ + Cl-  (cytosol)
   Genes: buo:BRPE64_BCDS12090 or ops:A8A54_07015 or hoh:Hoch_1299 or ops:A8A54_09460 or syx:SynWH7803_1528 or oan:Oant_2238 or rir:BN877_II1889 or thi:THI_2919 or rsl:RPSI07_2402 or bpyr:ABD05_02820 or cuh:BJN34_14190 or oan:Oant_1338 or rin:ACS15_2410 or oan:Oant_1991 or sof:NCTC11214_03068 or oan:Oant_2584 or hsi:BOX17_13615 or cthe:Chro_0852 or bbt:BBta_6889

6. 1-Nitro-5-Hydroxy-6-Glutathionyl-5,6-Dihydronaphthalene Glutathione-Lyase (Epoxide-Forming), EC 2.5.1.18
   1-Nitronaphthalene-5,6-oxide + GSH <-> 1-Nitro-5-hydroxy-6-glutathionyl-5,6-dihydronaphthalene  (cytosol)
   Genes: buo:BRPE64_BCDS12090 or ops:A8A54_07015 or hoh:Hoch_1299 or ops:A8A54_09460 or syx:SynWH7803_1528 or oan:Oant_2238 or rir:BN877_II1889 or thi:THI_2919 or rsl:RPSI07_2402 or bpyr:ABD05_02820 or cuh:BJN34_14190 or oan:Oant_1338 or rin:ACS15_2410 or oan:Oant_1991 or sof:NCTC11214_03068 or oan:Oant_2584 or hsi:BOX17_13615 or cthe:Chro_0852 or bbt:BBta_6889

7. 1-Nitro-7-Hydroxy-8-Glutathionyl-7,8-Dihydronaphthalene Glutathione-Lyase (Epoxide-Forming), EC 2.5.1.18
   1-Nitronaphthalene-7,8-oxide + GSH <-> 1-Nitro-7-hydroxy-8-glutathionyl-7,8-dihydronaphthalene  (cytosol)
   Genes: buo:BRPE64_BCDS12090 or ops:A8A54_07015 or hoh:Hoch_1299 or ops:A8A54_09460 or syx:SynWH7803_1528 or oan:Oant_2238 or rir:BN877_II1889 or thi:THI_2919 or rsl:RPSI07_2402 or bpyr:ABD05_02820 or cuh:BJN34_14190 or oan:Oant_1338 or rin:ACS15_2410 or oan:Oant_1991 or sof:NCTC11214_03068 or oan:Oant_2584 or hsi:BOX17_13615 or cthe:Chro_0852 or bbt:BBta_6889

8. 2,3-Dihydro-2-S-Glutathionyl-3-Hydroxy Bromobenzene Glutathione-Lyase (Epoxide-Forming), EC 2.5.1.18
   Bromobenzene-2,3-oxide + GSH <-> 2,3-Dihydro-2-S-glutathionyl-3-hydroxy bromobenzene  (cytosol)
   Genes: buo:BRPE64_BCDS12090 or ops:A8A54_07015 or hoh:Hoch_1299 or ops:A8A54_09460 or syx:SynWH7803_1528 or oan:Oant_2238 or rir:BN877_II1889 or thi:THI_2919 or rsl:RPSI07_2402 or bpyr:ABD05_02820 or cuh:BJN34_14190 or oan:Oant_1338 or rin:ACS15_2410 or oan:Oant_1991 or sof:NCTC11214_03068 or oan:Oant_2584 or hsi:BOX17_13615 or cthe:Chro_0852 or bbt:BBta_6889

9. (1S)-Hydroxy-(2S)-Glutathionyl-1,2-Dihydronaphthalene Glutathione-Lyase (Epoxide-Forming), EC 2.5.1.18
   (1S,2R)-Naphthalene epoxide + GSH <-> (1S)-Hydroxy-(2S)-glutathionyl-1,2-dihydronaphthalene  (cytosol)
   Genes: buo:BRPE64_BCDS12090 or ops:A8A54_07015 or hoh:Hoch_1299 or ops:A8A54_09460 or syx:SynWH7803_1528 or oan:Oant_2238 or rir:BN877_II1889 or thi:THI_2919 or rsl:RPSI07_2402 or bpyr:ABD05_02820 or cuh:BJN34_14190 or oan:Oant_1338 or rin:ACS15_2410 or oan:Oant_1991 or sof:NCTC11214_03068 or oan:Oant_2584 or hsi:BOX17_13615 or cthe:Chro_0852 or bbt:BBta_6889

10. S-(2,2-Dichloro-1-Hydroxy)Ethyl-Glutathione 2,2-Dichloroacetaldehyde-Lyase (Glutathione-Forming), EC 2.5.1.18
   2,2-Dichloroacetaldehyde + GSH <-> S-(2,2-Dichloro-1-hydroxy)ethyl glutathione  (cytosol)
   Genes: buo:BRPE64_BCDS12090 or ops:A8A54_07015 or hoh:Hoch_1299 or ops:A8A54_09460 or syx:SynWH7803_1528 or oan:Oant_2238 or rir:BN877_II1889 or thi:THI_2919 or rsl:RPSI07_2402 or bpyr:ABD05_02820 or cuh:BJN34_14190 or oan:Oant_1338 or rin:ACS15_2410 or oan:Oant_1991 or sof:NCTC11214_03068 or oan:Oant_2584 or hsi:BOX17_13615 or cthe:Chro_0852 or bbt:BBta_6889

11. 4,5-Dihydro-4-Hydroxy-5-S-Glutathionyl-Benzo[A]Pyrene Glutathione-Lyase (Epoxide-Forming), EC 2.5.1.18
   Benzo[a]pyrene-4,5-oxide + GSH <-> 4,5-Dihydro-4-hydroxy-5-S-glutathionyl-benzo[a]pyrene  (cytosol)
   Genes: buo:BRPE64_BCDS12090 or ops:A8A54_07015 or hoh:Hoch_1299 or ops:A8A54_09460 or syx:SynWH7803_1528 or oan:Oant_2238 or rir:BN877_II1889 or thi:THI_2919 or rsl:RPSI07_2402 or bpyr:ABD05_02820 or cuh:BJN34_14190 or oan:Oant_1338 or rin:ACS15_2410 or oan:Oant_1991 or sof:NCTC11214_03068 or oan:Oant_2584 or hsi:BOX17_13615 or cthe:Chro_0852 or bbt:BBta_6889

12. 2-Bromoacetaldehyde:Glutathione S-(Formylmethyl)Transferase, EC 2.5.1.18
   2-Bromoacetaldehyde + GSH <-> HBr + S-(Formylmethyl)glutathione + H+  (cytosol)
   Genes: buo:BRPE64_BCDS12090 or ops:A8A54_07015 or hoh:Hoch_1299 or ops:A8A54_09460 or syx:SynWH7803_1528 or oan:Oant_2238 or rir:BN877_II1889 or thi:THI_2919 or rsl:RPSI07_2402 or bpyr:ABD05_02820 or cuh:BJN34_14190 or oan:Oant_1338 or rin:ACS15_2410 or oan:Oant_1991 or sof:NCTC11214_03068 or oan:Oant_2584 or hsi:BOX17_13615 or cthe:Chro_0852 or bbt:BBta_6889

13. 1,2-Dibromoethane:Glutathione Ethylenetransferase, EC 2.5.1.18
   1,2-Dibromoethane + GSH <-> Glutathione episulfonium ion + H+ + 2 HBr  (cytosol)
   Genes: buo:BRPE64_BCDS12090 or ops:A8A54_07015 or hoh:Hoch_1299 or ops:A8A54_09460 or syx:SynWH7803_1528 or oan:Oant_2238 or rir:BN877_II1889 or thi:THI_2919 or rsl:RPSI07_2402 or bpyr:ABD05_02820 or cuh:BJN34_14190 or oan:Oant_1338 or rin:ACS15_2410 or oan:Oant_1991 or sof:NCTC11214_03068 or oan:Oant_2584 or hsi:BOX17_13615 or cthe:Chro_0852 or bbt:BBta_6889

14. (1R)-Glutathionyl-(2R)-Hydroxy-1,2-Dihydronaphthalene Glutathione-Lyase (Epoxide-Forming), EC 2.5.1.18
   GSH + (1S,2R)-Naphthalene epoxide <-> (1R)-Glutathionyl-(2R)-hydroxy-1,2-dihydronaphthalene  (cytosol)
   Genes: buo:BRPE64_BCDS12090 or ops:A8A54_07015 or hoh:Hoch_1299 or ops:A8A54_09460 or syx:SynWH7803_1528 or oan:Oant_2238 or rir:BN877_II1889 or thi:THI_2919 or rsl:RPSI07_2402 or bpyr:ABD05_02820 or cuh:BJN34_14190 or oan:Oant_1338 or rin:ACS15_2410 or oan:Oant_1991 or sof:NCTC11214_03068 or oan:Oant_2584 or hsi:BOX17_13615 or cthe:Chro_0852 or bbt:BBta_6889

15. 3,4-Dihydro-3-Hydroxy-4-S-Glutathionyl Bromobenzene Glutathione-Lyase (Epoxide-Forming), EC 2.5.1.18
   Bromobenzene-3,4-oxide + GSH <-> 3,4-Dihydro-3-hydroxy-4-S-glutathionyl bromobenzene  (cytosol)
   Genes: buo:BRPE64_BCDS12090 or ops:A8A54_07015 or hoh:Hoch_1299 or ops:A8A54_09460 or syx:SynWH7803_1528 or oan:Oant_2238 or rir:BN877_II1889 or thi:THI_2919 or rsl:RPSI07_2402 or bpyr:ABD05_02820 or cuh:BJN34_14190 or oan:Oant_1338 or rin:ACS15_2410 or oan:Oant_1991 or sof:NCTC11214_03068 or oan:Oant_2584 or hsi:BOX17_13615 or cthe:Chro_0852 or bbt:BBta_6889

16. 1-Nitro-5-Glutathionyl-6-Hydroxy-5,6-Dihydronaphthalene Glutathione-Lyase (Epoxide-Forming), EC 2.5.1.18
   GSH + 1-Nitronaphthalene-5,6-oxide <-> 1-Nitro-5-glutathionyl-6-hydroxy-5,6-dihydronaphthalene  (cytosol)
   Genes: buo:BRPE64_BCDS12090 or ops:A8A54_07015 or hoh:Hoch_1299 or ops:A8A54_09460 or syx:SynWH7803_1528 or oan:Oant_2238 or rir:BN877_II1889 or thi:THI_2919 or rsl:RPSI07_2402 or bpyr:ABD05_02820 or cuh:BJN34_14190 or oan:Oant_1338 or rin:ACS15_2410 or oan:Oant_1991 or sof:NCTC11214_03068 or oan:Oant_2584 or hsi:BOX17_13615 or cthe:Chro_0852 or bbt:BBta_6889

17. (1R)-Hydroxy-(2R)-Glutathionyl-1,2-Dihydronaphthalene Glutathione-Lyase (Epoxide-Forming), EC 2.5.1.18
   (1R,2S)-Naphthalene epoxide + GSH <-> (1R)-Hydroxy-(2R)-glutathionyl-1,2-dihydronaphthalene  (cytosol)
   Genes: buo:BRPE64_BCDS12090 or ops:A8A54_07015 or hoh:Hoch_1299 or ops:A8A54_09460 or syx:SynWH7803_1528 or oan:Oant_2238 or rir:BN877_II1889 or thi:THI_2919 or rsl:RPSI07_2402 or bpyr:ABD05_02820 or cuh:BJN34_14190 or oan:Oant_1338 or rin:ACS15_2410 or oan:Oant_1991 or sof:NCTC11214_03068 or oan:Oant_2584 or hsi:BOX17_13615 or cthe:Chro_0852 or bbt:BBta_6889

18. 1-Nitro-7-Glutathionyl-8-Hydroxy-7,8-Dihydronaphthalene Glutathione-Lyase (Epoxide-Forming), EC 2.5.1.18
   GSH + 1-Nitronaphthalene-7,8-oxide <-> 1-Nitro-7-glutathionyl-8-hydroxy-7,8-dihydronaphthalene  (cytosol)
   Genes: buo:BRPE64_BCDS12090 or ops:A8A54_07015 or hoh:Hoch_1299 or ops:A8A54_09460 or syx:SynWH7803_1528 or oan:Oant_2238 or rir:BN877_II1889 or thi:THI_2919 or rsl:RPSI07_2402 or bpyr:ABD05_02820 or cuh:BJN34_14190 or oan:Oant_1338 or rin:ACS15_2410 or oan:Oant_1991 or sof:NCTC11214_03068 or oan:Oant_2584 or hsi:BOX17_13615 or cthe:Chro_0852 or bbt:BBta_6889

19. Trichloroethanol:NAD+ oxidoreductase, EC 1.1.1.1
   Chloral hydrate + NADH + H+ <-> Trichloroethanol + H2O + NAD  (cytosol)
   Genes: bpe:BP0777 or gym:GYMC10_3212 or brj:BKD03_06695 or bpt:Bpet3517 or oan:Oant_0272 or bxe:Bxe_C1266 or sfd:USDA257_c42170 or agr:AGROH133_06409 or oan:Oant_3883 or mdx:BTO20_12475 or lpil:LIP_2323 or oan:Oant_0144

20. carbonyl reductase, EC 1.1.1.146, 1.1.1.184, 1.3.1.20
   NNK (carcinogen) + NADPH + H+ <-> 4-(Methylnitrosamino)-1-(3-pyridyl)-1-butanol + NADP  (cytosol)
   Genes: age:AA314_02253

21. bromobenzene-3,4-oxide hydrolase, EC 3.3.2.9
   H2O + Bromobenzene-3,4-oxide <-> Bromobenzene-3,4-dihydrodiol  (cytosol)
   Genes: bur:Bcep18194_B1704

22. (1R,2S)-naphthalene 1,2-oxide hydrolase, EC 3.3.2.9
   H2O + (1R,2S)-Naphthalene epoxide <-> trans-1,2-Dihydronaphthalene-1,2-diol  (cytosol)
   Genes: bur:Bcep18194_B1704

23. epoxide hydrolase, EC 3.3.2.9
   H2O + 2,3-Epoxyaflatoxin B1 <-> Aflatoxin B1 diol  (cytosol)
   Genes: bur:Bcep18194_B1704

24. microsomal epoxide hydrolase, EC 3.3.2.9
   1a,11b-Dihydro-4,9-dimethylbenz[a]anthra[3,4-b]oxirene + H2O <-> trans-3,4-Dihydro-3,4-dihydroxy-7,12-dimethylbenz[a]anthracene  (cytosol)
   Genes: bur:Bcep18194_B1704

25. (1S,2R)-naphthalene 1,2-oxide hydrolase, EC 3.3.2.9
   H2O + (1S,2R)-Naphthalene epoxide <-> 1,2-Dihydronaphthalene-1,2-diol  (cytosol)
   Genes: bur:Bcep18194_B1704

26. benzo[a]pyrene-7,8-oxide hydrolase, EC 3.3.2.9
   Benzo[a]pyrene-7,8-oxide + H2O <-> Benzo[a]pyrene-cis-7,8-dihydrodiol  (cytosol)
   Genes: bur:Bcep18194_B1704

27. 7,8-dihydro-7-hydroxy-8-S-glutathionyl-benzo[a]pyrene hydrolase, EC 2.5.1.18
   Benzo[a]pyrene-cis-7,8-dihydrodiol + GSH <-> 7,8-Dihydro-7-hydroxy-8-S-glutathionyl-benzo[a]pyrene + H2O  (cytosol)
   Genes: buo:BRPE64_BCDS12090 or ops:A8A54_07015 or hoh:Hoch_1299 or ops:A8A54_09460 or syx:SynWH7803_1528 or oan:Oant_2238 or rir:BN877_II1889 or thi:THI_2919 or rsl:RPSI07_2402 or bpyr:ABD05_02820 or cuh:BJN34_14190 or oan:Oant_1338 or rin:ACS15_2410 or oan:Oant_1991 or sof:NCTC11214_03068 or oan:Oant_2584 or hsi:BOX17_13615 or cthe:Chro_0852 or bbt:BBta_6889

28. 1-nitronaphthalene-5,6-oxide hydrolase, EC 3.3.2.9
   H2O + 1-Nitronaphthalene-5,6-oxide <-> 1,2-Dihydro-5-nitro-1,2-naphthalenediol  (cytosol)
   Genes: bur:Bcep18194_B1704

29. microsomal epoxide hydrolase, EC 3.3.2.9
   7,12-Dimethylbenz[a]anthracene 5,6-oxide + H2O <-> trans-5,6-Dihydro-5,6-dihydroxy-7,12-dimethylbenz[a]anthracene  (cytosol)
   Genes: bur:Bcep18194_B1704

30. bromobenzene-2,3-oxide hydrolase, EC 3.3.2.9
   H2O + Bromobenzene-2,3-oxide <-> Bromobenzene-2,3-dihydrodiol  (cytosol)
   Genes: bur:Bcep18194_B1704

Genes: buo:BRPE64_BCDS12090, ops:A8A54_07015, hoh:Hoch_1299, ops:A8A54_09460, syx:SynWH7803_1528, oan:Oant_2238, rir:BN877_II1889, thi:THI_2919, rsl:RPSI07_2402, bpyr:ABD05_02820, cuh:BJN34_14190, oan:Oant_1338, rin:ACS15_2410, oan:Oant_1991, sof:NCTC11214_03068, oan:Oant_2584, hsi:BOX17_13615, cthe:Chro_0852, bbt:BBta_6889, bpe:BP0777, gym:GYMC10_3212, brj:BKD03_06695, bpt:Bpet3517, oan:Oant_0272, bxe:Bxe_C1266, sfd:USDA257_c42170, agr:AGROH133_06409, oan:Oant_3883, mdx:BTO20_12475, lpil:LIP_2323, oan:Oant_0144, age:AA314_02253, bur:Bcep18194_B1704

Subsystem: Metabolism of xenobiotics by cytochrome P450